A KEGG organism pathway
Organism: Bacillus licheniformis ATCC 14580 (Prokaryotes > Bacteria > Bacilli > Bacillus)
Derived from the reference map by orthology, which does not show that the pathway is active here.

Reaction sequence 1:
1) 5-Phospho-alpha-D-ribose 1-diphosphate <=> 1-(5-Phospho-D-ribosyl)-ATP. 1-(5-Phospho-D-ribosyl)-ATP + Diphosphate <=> ATP + 5-Phospho-alpha-D-ribose 1-diphosphate (R01071, EC 2.4.2.17). Catalysed by ATP phosphoribosyltransferase: hisG (BL03407); ATP phosphoribosyltransferase regulatory subunit: hisZ (BL03406).
2) 1-(5-Phospho-D-ribosyl)-ATP => Phosphoribosyl-AMP. 1-(5-Phospho-D-ribosyl)-ATP + H2O <=> Phosphoribosyl-AMP + Diphosphate (R04035, EC 3.6.1.31). Catalysed by phosphoribosyl-AMP cyclohydrolase / phosphoribosyl-ATP pyrophosphohydrolase: hisI (BL03413).
3) Phosphoribosyl-AMP => 5-(5-Phospho-D-ribosylaminoformimino)-1-(5-phosphoribosyl)-imidazole-4-carboxamide. Phosphoribosyl-AMP + H2O <=> 5-(5-Phospho-D-ribosylaminoformimino)-1-(5-phosphoribosyl)-imidazole-4-carboxamide (R04037, EC 3.5.4.19). Catalysed by phosphoribosyl-AMP cyclohydrolase / phosphoribosyl-ATP pyrophosphohydrolase: hisI.
4) 5-(5-Phospho-D-ribosylaminoformimino)-1-(5-phosphoribosyl)-imidazole-4-carboxamide <=> N-(5'-Phospho-D-1'-ribulosylformimino)-5-amino-1-(5''-phospho-D-ribosyl)-4-imidazolecarboxamide (R04640, EC 5.3.1.16). Catalysed by phosphoribosylformimino-5-aminoimidazole carboxamide ribotide isomerase: hisA (BL03411).
5) N-(5'-Phospho-D-1'-ribulosylformimino)-5-amino-1-(5''-phospho-D-ribosyl)-4-imidazolecarboxamide => D-erythro-1-(Imidazol-4-yl)glycerol 3-phosphate. N-(5'-Phospho-D-1'-ribulosylformimino)-5-amino-1-(5''-phospho-D-ribosyl)-4-imidazolecarboxamide + L-Glutamine <=> D-erythro-1-(Imidazol-4-yl)glycerol 3-phosphate + 1-(5'-Phosphoribosyl)-5-amino-4-imidazolecarboxamide + L-Glutamate (R04558, EC 4.3.2.10). Catalysed by imidazole glycerol-phosphate synthase subunit HisF: hisF (BL03412); imidazole glycerol-phosphate synthase subunit HisH: hisH (BL03410).
6) D-erythro-1-(Imidazol-4-yl)glycerol 3-phosphate => 3-(Imidazol-4-yl)-2-oxopropyl phosphate. D-erythro-1-(Imidazol-4-yl)glycerol 3-phosphate <=> 3-(Imidazol-4-yl)-2-oxopropyl phosphate + H2O (R03457, EC 4.2.1.19). Catalysed by imidazoleglycerol-phosphate dehydratase: hisB (BL03409).
7) 3-(Imidazol-4-yl)-2-oxopropyl phosphate <=> L-Histidinol phosphate. L-Histidinol phosphate + 2-Oxoglutarate <=> 3-(Imidazol-4-yl)-2-oxopropyl phosphate + L-Glutamate (R03243, EC 2.6.1.9). Catalysed by histidinol-phosphate aminotransferase: hisC (BL02769).
8) L-Histidinol phosphate => L-Histidinol. L-Histidinol phosphate + H2O <=> L-Histidinol + Orthophosphate (R03013, EC 3.1.3.15). Catalysed by histidinol-phosphatase (PHP family): hisJ (BL00372).
9) L-Histidinol => L-Histidinal. L-Histidinol + NAD+ <=> L-Histidinal + NADH + H+ (R03012, EC 1.1.1.23). Catalysed by histidinol dehydrogenase: hisD (BL03408).
10) L-Histidinal => L-Histidine. L-Histidinal + H2O + NAD+ <=> L-Histidine + NADH + H+ (R01163, EC 1.1.1.23). Catalysed by histidinol dehydrogenase: hisD.

Further reactions:
* Imidazole-4-acetaldehyde => Imidazole-4-acetate. Imidazole-4-acetaldehyde + NAD+ + H2O <=> Imidazole-4-acetate + NADH + H+ (R04065, EC 1.2.1.3). Catalysed by aldehyde dehydrogenase (NAD+): ywdH (BL03952), dhaS (BL00585).

Compounds on the reference map, across all species:
L-Glutamate; 2-Oxoglutarate; L-Aspartate; 5-Phospho-alpha-D-ribose 1-diphosphate; L-Histidine; Carnosine; Histamine; N-Formimino-L-glutamate; Urocanate; L-Histidinol; N-Formyl-L-aspartate; N-Formyl-L-glutamate; L-Histidinol phosphate; N(pi)-Methyl-L-histidine; beta-Alanyl-N(pi)-methyl-L-histidine; 3-(Imidazol-4-yl)-2-oxopropyl phosphate; L-Histidinal; 1-(5-Phospho-D-ribosyl)-ATP; Phosphoribosyl-AMP; Imidazole-4-acetate; Imidazol-5-yl-pyruvate; N-Formimino-L-aspartate; 4-Imidazolone-5-propanoate; 1-(5-Phosphoribosyl)imidazole-4-acetate; D-erythro-1-(Imidazol-4-yl)glycerol 3-phosphate; 1-(5'-Phosphoribosyl)-5-amino-4-imidazolecarboxamide; 5-(5-Phospho-D-ribosylaminoformimino)-1-(5-phosphoribosyl)-imidazole-4-carboxamide; N-(5'-Phospho-D-1'-ribulosylformimino)-5-amino-1-(5''-phospho-D-ribosyl)-4-imidazolecarboxamide; N-Methylhistamine; Imidazole-4-acetaldehyde; (1-Ribosylimidazole)-4-acetate; 4-Imidazolone-5-acetate; 4-(beta-Acetylaminoethyl)imidazole; Hydantoin-5-propionate; Imidazole lactate; Ergothioneine; Thiourocanic acid; 4-Oxoglutaramate; Hercynine; Methylimidazole acetaldehyde; Methylimidazoleacetic acid; N-Carbamyl-L-glutamate; Isoglutamine; Formylisoglutamine; Dihydrourocanate; S-(Hercyn-2-yl)-L-cysteine S-oxide; gamma-L-Glutamyl-S-(hercyn-2-yl)-L-cysteine S-oxide

Name of this pathway: Histidine metabolism - Bacillus licheniformis ATCC 14580
KEGG pathway bli00340
Class: Metabolism > Amino acid metabolism

Modules complete in this genome:
* Histidine biosynthesis, PRPP => histidine (M00026)

Related pathways:
* Pentose phosphate pathway; Purine metabolism; Alanine, aspartate and glutamate metabolism
